MapMan bin: External stimuli response > salinity > gibberellin-abscisic acid signalling pathways crosstalk > transcription factor (DELLA)
Species: Arabidopsis thaliana
Database: MapMan bin assignment (PLAZA 5.0)
Identifier: 26.6.2.1
Parent bin: External stimuli response > salinity > gibberellin-abscisic acid signalling pathways crosstalk

Genes assigned to this bin (5):
GAI, RGA1, RGL1, RGL2, RGL3
